Tyrosine metabolism in Flavobacterium subsaxonicum WB 4 1 42 DSM 21790
Subsystem of EMBL GEMs Flavobacterium subsaxonicum WB 4 1 42 DSM 21790, a genome-scale metabolic model of Flavobacterium subsaxonicum WB 4 1 42 DSM 21790. It holds 6 reactions and 4 genes.
The model file names no subsystems; reactions are grouped by the subsystem or pathway that their identifiers have in BiGG, VMH, KEGG or MetaCyc, so a group may be only a fragment of its pathway.

- 3-(4-Hydroxyphenyl)pyruvate + O2 => CO2 + Homogentisate in the cytosol. 4 Hydroxyphenylpyruvateoxygen oxidoreductase (EC 1.13.11.27), encoded by WP_026989882.1.
- O2 + Homogentisate => H+ + 4 Maleylacetoacetate in the cytosol. Homogentisateoxygen 1 2 oxidoreductase  decyclizing (EC 1.13.11.5), no gene assigned.
- 4 Maleylacetoacetate => 4 Fumarylacetoacetate in the cytosol. Maleylacetoacetate isomerase (EC 5.2.1.2), no gene assigned.
- H2O + 4 Fumarylacetoacetate => Acetoacetate + Fumarate + H+ in the cytosol. Fumarylacetoacetase (EC 3.7.1.2), encoded by WP_026991563.1.
- H2O + NAD+ + 2-Hydroxy-5-carboxymethylmuconate-Semialdehyde => 2 H+ + NADH + 5-Carboxymethyl-2-hydroxymuconate in the cytosol. 4 carboxy 2 hydroxymuconate 6 semialdehyde dehydrogenase (EC 1.2.1.60), no gene assigned.
- 2-Hydroxyhepta-2-4-dienedioate <=> 2-Oxohept-3-ene-1,7-dioate in the cytosol. 2-hydroxyhepta-2,4-diene-1,7-dioate isomerase, encoded by WP_026991812.1 or WP_026993225.1.